Peptidoglycan biosynthesis - Eubacterium maltosivorans
KEGG pathway emt00550
Organism: Eubacterium maltosivorans (Prokaryotes > Bacteria > Clostridia > Eubacterium)
Genes are placed on KEGG's reference pathway by orthology. The organism may not use every step.
Class: Metabolism > Glycan biosynthesis and metabolism

Peptidoglycan is a macromolecule made of long aminosugar strands cross-linked by short peptides. It forms the cell wall in bacteria surrounding the cytoplasmic membrane. The glycan strands are typically comprised of repeating N-acetylglucosamine (GlcNAc) and N-acetylmuramic acid (MurNAc) disaccharides. Each MurNAc is linked to a peptide of three to five amino acid residues. Disaccharide subunits are first assembled on the cytoplasmic side of the bacterial membrane on a polyisoprenoid anchor (lipid I and II). Polymerization of disaccharide subunits by transglycosylases and cross-linking of glycan strands by transpeptidases occur on the other side of the membrane. Bacterial cell wall biosynthesis inhibitors form a major class of antibiotics.

[Reactions]
- UDP-N-acetyl-alpha-D-glucosamine => UDP-N-acetyl-3-(1-carboxyvinyl)-D-glucosamine. Phosphoenolpyruvate + UDP-N-acetyl-alpha-D-glucosamine <=> UDP-N-acetyl-3-(1-carboxyvinyl)-D-glucosamine + Orthophosphate (R00660, EC 2.5.1.7). Catalysed by UDP-N-acetylglucosamine 1-carboxyvinyltransferase: CPZ25_014040.
- UDP-N-acetyl-3-(1-carboxyvinyl)-D-glucosamine => UDP-N-acetylmuramate. UDP-N-acetylmuramate + NAD+ <=> UDP-N-acetyl-3-(1-carboxyvinyl)-D-glucosamine + NADH + H+ (R03191, EC 1.3.1.98). Catalysed by UDP-N-acetylmuramate dehydrogenase: murB (CPZ25_008440).
- UDP-N-acetylmuramate => UDP-N-acetylmuramoyl-L-alanine. ATP + UDP-N-acetylmuramate + L-Alanine <=> ADP + Orthophosphate + UDP-N-acetylmuramoyl-L-alanine (R03193, EC 6.3.2.8). Catalysed by UDP-N-acetylmuramate--alanine ligase: murC (CPZ25_009250).
- UDP-N-acetylmuramoyl-L-alanine => UDP-N-acetylmuramoyl-L-alanyl-D-glutamate. ATP + UDP-N-acetylmuramoyl-L-alanine + D-Glutamate <=> ADP + Orthophosphate + UDP-N-acetylmuramoyl-L-alanyl-D-glutamate (R02783, EC 6.3.2.9). Catalysed by UDP-N-acetylmuramoylalanine--D-glutamate ligase: CPZ25_004930.
- UDP-N-acetylmuramoyl-L-alanyl-gamma-D-glutamyl-L-lysine + D-Alanyl-D-alanine => UDPMurNAc(oyl-L-Ala-D-gamma-Glu-L-Lys-D-Ala-D-Ala). ATP + UDP-N-acetylmuramoyl-L-alanyl-gamma-D-glutamyl-L-lysine + D-Alanyl-D-alanine <=> ADP + Orthophosphate + UDPMurNAc(oyl-L-Ala-D-gamma-Glu-L-Lys-D-Ala-D-Ala) (R04573, EC 6.3.2.10). Catalysed by UDP-N-acetylmuramoyl-tripeptide--D-alanyl-D-alanine ligase: CPZ25_004940.
- UDPMurNAc(oyl-L-Ala-D-gamma-Glu-L-Lys-D-Ala-D-Ala) + di-trans,poly-cis-Undecaprenyl phosphate => MurAc(oyl-L-Ala-D-gamma-Glu-L-Lys-D-Ala-D-Ala)-diphospho-undecaprenol. UDPMurNAc(oyl-L-Ala-D-gamma-Glu-L-Lys-D-Ala-D-Ala) + di-trans,poly-cis-Undecaprenyl phosphate <=> UMP + MurAc(oyl-L-Ala-D-gamma-Glu-L-Lys-D-Ala-D-Ala)-diphospho-undecaprenol (R05629, EC 2.7.8.13). Catalysed by phospho-N-acetylmuramoyl-pentapeptide-transferase: CPZ25_004935.
- MurAc(oyl-L-Ala-D-gamma-Glu-L-Lys-D-Ala-D-Ala)-diphospho-undecaprenol => Undecaprenyl-diphospho-N-acetylmuramoyl-(N-acetylglucosamine)-L-alanyl-gamma-D-glutamyl-L-lysyl-D-alanyl-D-alanine. MurAc(oyl-L-Ala-D-gamma-Glu-L-Lys-D-Ala-D-Ala)-diphospho-undecaprenol + UDP-N-acetyl-alpha-D-glucosamine <=> Undecaprenyl-diphospho-N-acetylmuramoyl-(N-acetylglucosamine)-L-alanyl-gamma-D-glutamyl-L-lysyl-D-alanyl-D-alanine + UDP (R05662, EC 2.4.1.227). Catalysed by UDP-N-acetylglucosamine--N-acetylmuramyl-(pentapeptide) pyrophosphoryl-undecaprenol N-acetylglucosamine transferase: murG (CPZ25_004920).
- Undecaprenyl-diphospho-N-acetylmuramoyl-(N-acetylglucosamine)-L-alanyl-gamma-D-glutamyl-L-lysyl-D-alanyl-D-alanine => Undecaprenyl-diphospho-N-acetylmuramoyl-(N-acetylglucosamine)-L-alanyl-D-isoglutaminyl-L-lysyl-D-alanyl-D-alanine. ATP + Undecaprenyl-diphospho-N-acetylmuramoyl-(N-acetylglucosamine)-L-alanyl-gamma-D-glutamyl-L-lysyl-D-alanyl-D-alanine + Ammonia <=> ADP + Orthophosphate + Undecaprenyl-diphospho-N-acetylmuramoyl-(N-acetylglucosamine)-L-alanyl-D-isoglutaminyl-L-lysyl-D-alanyl-D-alanine (R05030, EC 6.3.5.13). Catalysed by lipid II isoglutaminyl synthase (glutamine-hydrolysing): CPZ25_003435; lipid II isoglutaminyl synthase (glutamine-hydrolysing): CPZ25_003430.
- UDP-N-acetylmuramoyl-L-alanyl-D-glutamate => UDP-N-acetylmuramoyl-L-alanyl-gamma-D-glutamyl-meso-2,6-diaminopimelate. ATP + UDP-N-acetylmuramoyl-L-alanyl-D-glutamate + meso-2,6-Diaminoheptanedioate <=> ADP + Orthophosphate + UDP-N-acetylmuramoyl-L-alanyl-gamma-D-glutamyl-meso-2,6-diaminopimelate (R02788, EC 6.3.2.13). Catalysed by UDP-N-acetylmuramoyl-L-alanyl-D-glutamate--2,6-diaminopimelate ligase: CPZ25_015015.
- UDP-N-acetylmuramoyl-L-alanyl-gamma-D-glutamyl-meso-2,6-diaminopimelate + D-Alanyl-D-alanine => UDP-N-acetylmuramoyl-L-alanyl-D-glutamyl-6-carboxy-L-lysyl-D-alanyl-D-alanine. ATP + UDP-N-acetylmuramoyl-L-alanyl-gamma-D-glutamyl-meso-2,6-diaminopimelate + D-Alanyl-D-alanine <=> ADP + Orthophosphate + UDP-N-acetylmuramoyl-L-alanyl-D-glutamyl-6-carboxy-L-lysyl-D-alanyl-D-alanine (R04617, EC 6.3.2.10). Catalysed by UDP-N-acetylmuramoyl-tripeptide--D-alanyl-D-alanine ligase: CPZ25_004940.
- UDP-N-acetylmuramoyl-L-alanyl-D-glutamyl-6-carboxy-L-lysyl-D-alanyl-D-alanine + di-trans,poly-cis-Undecaprenyl phosphate => Undecaprenyl-diphospho-N-acetylmuramoyl-L-alanyl-D-glutamyl-meso-2,6-diaminopimeloyl-D-alanyl-D-alanine. UDP-N-acetylmuramoyl-L-alanyl-D-glutamyl-6-carboxy-L-lysyl-D-alanyl-D-alanine + di-trans,poly-cis-Undecaprenyl phosphate <=> UMP + Undecaprenyl-diphospho-N-acetylmuramoyl-L-alanyl-D-glutamyl-meso-2,6-diaminopimeloyl-D-alanyl-D-alanine (R05630, EC 2.7.8.13). Catalysed by phospho-N-acetylmuramoyl-pentapeptide-transferase: CPZ25_004935.
- Undecaprenyl-diphospho-N-acetylmuramoyl-L-alanyl-D-glutamyl-meso-2,6-diaminopimeloyl-D-alanyl-D-alanine => Undecaprenyl-diphospho-N-acetylmuramoyl-(N-acetylglucosamine)-L-alanyl-D-glutamyl-meso-2,6-diaminopimeloyl-D-alanyl-D-alanine. Undecaprenyl-diphospho-N-acetylmuramoyl-L-alanyl-D-glutamyl-meso-2,6-diaminopimeloyl-D-alanyl-D-alanine + UDP-N-acetyl-alpha-D-glucosamine <=> Undecaprenyl-diphospho-N-acetylmuramoyl-(N-acetylglucosamine)-L-alanyl-D-glutamyl-meso-2,6-diaminopimeloyl-D-alanyl-D-alanine + UDP (R05032, EC 2.4.1.227). Catalysed by UDP-N-acetylglucosamine--N-acetylmuramyl-(pentapeptide) pyrophosphoryl-undecaprenol N-acetylglucosamine transferase: murG.
- UDP-N-acetyl-3-(1-carboxyvinyl)-D-glucosamine => UDP-N-acetylmuramate. UDP-N-acetylmuramate + NADP+ <=> UDP-N-acetyl-3-(1-carboxyvinyl)-D-glucosamine + NADPH + H+ (R03192, EC 1.3.1.98). Catalysed by UDP-N-acetylmuramate dehydrogenase: murB.
- D-Alanine <=> D-Alanyl-D-alanine. ATP + 2 D-Alanine <=> ADP + Orthophosphate + D-Alanyl-D-alanine (R01150, EC 6.3.2.4). Catalysed by D-alanine-D-alanine ligase: CPZ25_010890.
- di-trans,poly-cis-Undecaprenol => di-trans,poly-cis-Undecaprenyl phosphate. ATP + di-trans,poly-cis-Undecaprenol <=> ADP + di-trans,poly-cis-Undecaprenyl phosphate (R05626, EC 2.7.1.66). Catalysed by undecaprenol kinase: CPZ25_006390.
- trans,trans-Farnesyl diphosphate => di-trans,poly-cis-Undecaprenyl diphosphate. trans,trans-Farnesyl diphosphate + 8 Isopentenyl diphosphate <=> di-trans,poly-cis-Undecaprenyl diphosphate + 8 Diphosphate (R06447, EC 2.5.1.31). Catalysed by undecaprenyl diphosphate synthase: CPZ25_001150.
- di-trans,poly-cis-Undecaprenyl diphosphate => di-trans,poly-cis-Undecaprenyl phosphate. di-trans,poly-cis-Undecaprenyl diphosphate + H2O <=> di-trans,poly-cis-Undecaprenyl phosphate + Orthophosphate (R05627, EC 3.6.1.27). Catalysed by undecaprenyl-diphosphatase: CPZ25_010280.

[Other genes on the map]
- CPZ25_000850: D-alanyl-D-alanine carboxypeptidase [K07258; EC 3.4.16.4]
- CPZ25_001290: FtsW/RodA/SpoVE family cell cycle protein [K05837; EC 2.4.99.28]
- ftsW (CPZ25_004925): putative lipid II flippase FtsW [K03588; EC 2.4.99.28]
- CPZ25_004945: PASTA domain-containing protein [K08384]
- CPZ25_005530: hypothetical protein [K05366; EC 2.4.99.28, 3.4.16.4]
- CPZ25_006505: hypothetical protein [K07258; EC 3.4.16.4]
- CPZ25_018740: D-alanyl-D-alanine carboxypeptidase family protein [K07260; EC 3.4.17.14]
- CPZ25_019025: PBP1A family penicillin-binding protein [K05366; EC 2.4.99.28, 3.4.16.4]

[Compounds on the reference map, across all species]
UDP-N-acetyl-alpha-D-glucosamine; D-Alanine; trans,trans-Farnesyl diphosphate; UDP-N-acetylmuramoyl-L-alanyl-D-glutamate; D-Alanyl-D-alanine; UDP-N-acetylmuramate; UDP-N-acetylmuramoyl-L-alanine; di-trans,poly-cis-Undecaprenyl diphosphate; UDP-N-acetyl-3-(1-carboxyvinyl)-D-glucosamine; UDPMurNAc(oyl-L-Ala-D-gamma-Glu-L-Lys-D-Ala-D-Ala); MurAc(oyl-L-Ala-D-gamma-Glu-L-Lys-D-Ala-D-Ala)-diphospho-undecaprenol; UDP-N-acetylmuramoyl-L-alanyl-gamma-D-glutamyl-meso-2,6-diaminopimelate; UDP-N-acetylmuramoyl-L-alanyl-D-glutamyl-6-carboxy-L-lysyl-D-alanyl-D-alanine; UDP-N-acetylmuramoyl-L-alanyl-gamma-D-glutamyl-L-lysine; Undecaprenyl-diphospho-N-acetylmuramoyl-(N-acetylglucosamine)-L-alanyl-gamma-D-glutamyl-L-lysyl-D-alanyl-D-alanine; Undecaprenyl-diphospho-N-acetylmuramoyl-(N-acetylglucosamine)-L-alanyl-D-isoglutaminyl-L-lysyl-D-alanyl-D-alanine; Undecaprenyl-diphospho-N-acetylmuramoyl-(N-acetylglucosamine)-L-alanyl-D-isoglutaminyl-L-lysyl-(glycyl)5-D-alanyl-D-alanine; Crosslinked peptidoglycan; Undecaprenyl-diphospho-N-acetylmuramoyl-L-alanyl-D-glutamyl-meso-2,6-diaminopimeloyl-D-alanyl-D-alanine; Undecaprenyl-diphospho-N-acetylmuramoyl-(N-acetylglucosamine)-L-alanyl-D-glutamyl-meso-2,6-diaminopimeloyl-D-alanyl-D-alanine; Undecaprenyl-diphospho-N-acetylmuramoyl-(N-acetylglucosamine)-L-alanyl-D-isoglutaminyl-L-lysyl-(glycyl)-D-alanyl-D-alanine; Undecaprenyl-diphospho-N-acetylmuramoyl-(N-acetylglucosamine)-L-alanyl-D-isoglutaminyl-L-lysyl-(glycyl)3-D-alanyl-D-alanine; Undecaprenyl-diphospho-N-acetylmuramoyl-(N-acetylglucosamine)-L-alanyl-gamma-D-glutamyl-L-lysyl-(L-alanyl-L-alanyl)-D-alanyl-D-alanine; Undecaprenyl-diphospho-N-acetylmuramoyl-(N-acetylglucosamine)-L-alanyl-gamma-D-glutamyl-L-lysyl-(L-alanyl)-D-alanyl-D-alanine; di-trans,poly-cis-Undecaprenyl phosphate; di-trans,poly-cis-Undecaprenol; UDP-N-acetyl-alpha-D-muramoyl-L-alanyl-L-glutamate

[Related pathways]
- D-Amino acid metabolism; Amino sugar and nucleotide sugar metabolism; Terpenoid backbone biosynthesis
